Clusters of the STRING functional association network
Organism: Pristionchus pacificus

Cyclin-dependent protein serine/threonine kinase regulator activity, and RNA polymerase II CTD heptapeptide repeat kinase activity: WBGene00272241, WBGene00277522, WBGene00278321, WBGene00281159, WBGene00096249, WBGene00096549, WBGene00099191, WBGene00099358, WBGene00102056, WBGene00102744, WBGene00106759, WBGene00115822, WBGene00118654
Cyclin, and RNA polymerase II CTD heptapeptide repeat kinase activity: WBGene00272241, WBGene00277522, WBGene00278321, WBGene00096549, WBGene00099191, WBGene00102744, WBGene00106759, WBGene00115822
Regulation of G2/MI transition of meiotic cell cycle, and Polo-like kinase mediated events: WBGene00273188, WBGene00097595, WBGene00102095, WBGene00105524, WBGene00111361, WBGene00118732
Mixed, incl. CTLA4 inhibitory signaling, and Protein phosphatase 2A homologues, catalytic domain.: WBGene00205971, WBGene00272258, WBGene00273305, WBGene00274109, WBGene00274201, WBGene00274604, WBGene00275622, WBGene00274731, WBGene00275306, WBGene00275976, WBGene00275840, WBGene00276326, WBGene00276331, WBGene00277159, WBGene00276645, WBGene00278318, WBGene00278320, WBGene00280286, WBGene00280588, WBGene00280485, WBGene00281688, WBGene00283357, WBGene00090522, WBGene00093661, WBGene00098820, WBGene00100817, WBGene00101452, WBGene00102375, WBGene00103715, WBGene00104056, WBGene00104604, WBGene00104958, WBGene00105006, WBGene00106237, WBGene00106565, WBGene00106800, WBGene00106802, WBGene00107004, WBGene00107919, WBGene00110496, WBGene00111277, WBGene00111965, WBGene00113974, WBGene00113978, WBGene00114132, WBGene00115591, WBGene00115981, WBGene00116513, WBGene00118806
CTLA4 inhibitory signaling, and Protein phosphatase 2A homologues, catalytic domain.: WBGene00205971, WBGene00272258, WBGene00274201, WBGene00275622, WBGene00274731, WBGene00275306, WBGene00275976, WBGene00275840, WBGene00276326, WBGene00276331, WBGene00277159, WBGene00276645, WBGene00278318, WBGene00278320, WBGene00280286, WBGene00280588, WBGene00280485, WBGene00281688, WBGene00283357, WBGene00090522, WBGene00098820, WBGene00100817, WBGene00102375, WBGene00103715, WBGene00104604, WBGene00105006, WBGene00106565, WBGene00106800, WBGene00106802, WBGene00107004, WBGene00107919, WBGene00111277, WBGene00111965, WBGene00113974, WBGene00113978, WBGene00114132, WBGene00115591, WBGene00115981, WBGene00116513
CTLA4 inhibitory signaling, and Protein phosphatase 2A homologues, catalytic domain.: WBGene00205971, WBGene00274201, WBGene00275622, WBGene00274731, WBGene00275306, WBGene00275976, WBGene00275840, WBGene00276326, WBGene00276331, WBGene00277159, WBGene00276645, WBGene00278318, WBGene00280588, WBGene00280485, WBGene00283357, WBGene00090522, WBGene00098820, WBGene00100817, WBGene00102375, WBGene00103715, WBGene00104604, WBGene00105006, WBGene00106565, WBGene00106800, WBGene00106802, WBGene00107004, WBGene00107919, WBGene00111277, WBGene00111965, WBGene00113974, WBGene00113978, WBGene00114132, WBGene00115981, WBGene00116513
Mixed, incl. CTLA4 inhibitory signaling, and Magnesium-dependent protein serine/threonine phosphatase complex: WBGene00205971, WBGene00274201, WBGene00274731, WBGene00275306, WBGene00275976, WBGene00275840, WBGene00276326, WBGene00276331, WBGene00276645, WBGene00278318, WBGene00280588, WBGene00283357, WBGene00090522, WBGene00098820, WBGene00100817, WBGene00102375, WBGene00103715, WBGene00104604, WBGene00106565, WBGene00106800, WBGene00106802, WBGene00107004, WBGene00111277, WBGene00111965, WBGene00113974, WBGene00113978, WBGene00115981, WBGene00116513
CTLA4 inhibitory signaling, and Protein C-terminal leucine carboxyl O-methyltransferase activity: WBGene00205971, WBGene00274731, WBGene00275306, WBGene00276326, WBGene00276331, WBGene00276645, WBGene00283357, WBGene00098820, WBGene00100817, WBGene00102375, WBGene00106565, WBGene00106802, WBGene00107004, WBGene00111965, WBGene00113974, WBGene00115981
Protein phosphatase type 2A complex, and ERKs are inactivated: WBGene00205971, WBGene00276326, WBGene00276645, WBGene00098820, WBGene00100817, WBGene00102375, WBGene00106565, WBGene00106802, WBGene00107004, WBGene00113974, WBGene00115981
Protein phosphatase type 2A complex: WBGene00102375, WBGene00106565, WBGene00106802, WBGene00107004, WBGene00115981
Protein phosphatase activator activity, and Myosin phosphatase activity: WBGene00274201, WBGene00275840, WBGene00280588, WBGene00106800, WBGene00111277, WBGene00116513
Regulation of Golgi organization, and ATP dependent DNA ligase domain: WBGene00274604, WBGene00093661, WBGene00101452, WBGene00110496, WBGene00118806
Mixed, incl. Protein phosphatase 1 binding, and Peptidyl-serine dephosphorylation: WBGene00205305, WBGene00273944, WBGene00277622, WBGene00278411, WBGene00279466, WBGene00089999, WBGene00092451, WBGene00093463, WBGene00093464, WBGene00094673, WBGene00096129, WBGene00105080, WBGene00106792, WBGene00107095, WBGene00107369, WBGene00108219, WBGene00112379, WBGene00113335, WBGene00116237, WBGene00117665
Mixed, incl. Protein phosphatase inhibitor activity, and Carbohydrate/starch-binding module (family 21): WBGene00092451, WBGene00093463, WBGene00093464, WBGene00094673, WBGene00106792, WBGene00107095, WBGene00107369, WBGene00112379, WBGene00113335, WBGene00116237, WBGene00117665
Mixed, incl. Protein serine/threonine phosphatase inhibitor activity, and Carbohydrate/starch-binding module (family 21): WBGene00106792, WBGene00107369, WBGene00112379, WBGene00113335, WBGene00116237, WBGene00117665
Mixed, incl. Peptidyl-serine dephosphorylation, and p53 binding: WBGene00092451, WBGene00093463, WBGene00093464, WBGene00094673, WBGene00107095
Protein phosphatase type 1 complex, and Glycosyltransferase Family 4: WBGene00205305, WBGene00273944, WBGene00279466, WBGene00089999, WBGene00096129
Mixed, incl. Wnt signaling pathway, and Anchoring of the basal body to the plasma membrane: WBGene00116690, WBGene00202774, WBGene00205132, WBGene00206117, WBGene00272931, WBGene00274000, WBGene00276022, WBGene00275503, WBGene00275277, WBGene00276556, WBGene00275863, WBGene00277117, WBGene00277779, WBGene00278616, WBGene00278626, WBGene00089576, WBGene00089852, WBGene00195123, WBGene00091727, WBGene00092618, WBGene00093651, WBGene00094140, WBGene00094715, WBGene00095007, WBGene00098103, WBGene00195118, WBGene00098742, WBGene00098777, WBGene00099225, WBGene00099291, WBGene00100229, WBGene00101175, WBGene00101626, WBGene00101994, WBGene00103143, WBGene00107535, WBGene00107946, WBGene00108358, WBGene00108496, WBGene00108523, WBGene00108526, WBGene00109143, WBGene00109188, WBGene00109400, WBGene00110474, WBGene00111194, WBGene00112260, WBGene00112868, WBGene00114688, WBGene00115054, WBGene00117408, WBGene00118218
Mixed, incl. Wnt signaling pathway, and Regulator of G protein signalling domain: WBGene00202774, WBGene00206117, WBGene00274000, WBGene00276022, WBGene00275503, WBGene00275277, WBGene00276556, WBGene00275863, WBGene00277117, WBGene00277779, WBGene00278616, WBGene00278626, WBGene00089576, WBGene00089852, WBGene00195123, WBGene00092618, WBGene00093651, WBGene00094715, WBGene00095007, WBGene00098103, WBGene00195118, WBGene00098742, WBGene00098777, WBGene00099225, WBGene00099291, WBGene00100229, WBGene00101175, WBGene00101994, WBGene00103143, WBGene00107535, WBGene00108358, WBGene00108496, WBGene00108523, WBGene00108526, WBGene00109143, WBGene00109188, WBGene00109400, WBGene00111194, WBGene00112260, WBGene00112868, WBGene00115054, WBGene00117408, WBGene00118218
Mixed, incl. Wnt signaling pathway, and Regulator of G protein signalling domain: WBGene00202774, WBGene00206117, WBGene00274000, WBGene00276022, WBGene00275503, WBGene00275277, WBGene00276556, WBGene00275863, WBGene00277779, WBGene00278616, WBGene00278626, WBGene00089576, WBGene00089852, WBGene00195123, WBGene00092618, WBGene00094715, WBGene00095007, WBGene00098103, WBGene00195118, WBGene00098742, WBGene00098777, WBGene00099225, WBGene00099291, WBGene00100229, WBGene00101175, WBGene00101994, WBGene00103143, WBGene00107535, WBGene00108358, WBGene00108496, WBGene00108523, WBGene00108526, WBGene00109143, WBGene00109188, WBGene00112260, WBGene00112868, WBGene00115054, WBGene00118218
Mixed, incl. Wnt signaling pathway, and Regulator of G protein signalling domain: WBGene00202774, WBGene00206117, WBGene00274000, WBGene00276022, WBGene00275503, WBGene00275277, WBGene00275863, WBGene00277779, WBGene00278616, WBGene00278626, WBGene00089576, WBGene00089852, WBGene00195123, WBGene00092618, WBGene00095007, WBGene00098103, WBGene00195118, WBGene00098777, WBGene00099225, WBGene00099291, WBGene00101175, WBGene00101994, WBGene00103143, WBGene00107535, WBGene00108358, WBGene00108496, WBGene00108523, WBGene00108526, WBGene00109143, WBGene00109188, WBGene00112260, WBGene00112868, WBGene00118218
Mixed, incl. Repression of WNT target genes, and Regulator of G protein signalling domain: WBGene00276022, WBGene00275863, WBGene00277779, WBGene00278626, WBGene00089852, WBGene00195123, WBGene00092618, WBGene00095007, WBGene00098103, WBGene00098777, WBGene00099225, WBGene00099291, WBGene00107535, WBGene00108496, WBGene00108523, WBGene00108526, WBGene00109143, WBGene00112868, WBGene00118218
Mixed, incl. Regulator of G protein signalling domain, and Negative regulation of canonical Wnt signaling pathway: WBGene00275863, WBGene00277779, WBGene00089852, WBGene00092618, WBGene00095007, WBGene00098103, WBGene00098777, WBGene00099225, WBGene00108496, WBGene00108523, WBGene00108526, WBGene00112868, WBGene00118218
Mixed, incl. Regulator of G protein signalling domain, and Negative regulation of microtubule depolymerization: WBGene00277779, WBGene00098777, WBGene00099225, WBGene00108496, WBGene00108526, WBGene00112868
Mixed, incl. Negative regulation of centrosome cycle, and Alpha-catenin binding: WBGene00092618, WBGene00095007, WBGene00098103, WBGene00108523, WBGene00118218
Non-canonical Wnt signaling pathway, and PET Domain: WBGene00202774, WBGene00206117, WBGene00274000, WBGene00195118, WBGene00101175, WBGene00101994, WBGene00103143, WBGene00108358, WBGene00109188, WBGene00112260
Non-canonical Wnt signaling pathway: WBGene00202774, WBGene00274000, WBGene00101175, WBGene00108358, WBGene00112260
Mixed, incl. Photoperiodism, and Regulation of collateral sprouting: WBGene00116690, WBGene00205132, WBGene00094140, WBGene00107946, WBGene00114688
Mixed, incl. RHO GTPases activate PAKs, and DUF236 repeat: WBGene00272850, WBGene00274290, WBGene00274985, WBGene00274296, WBGene00277361, WBGene00281883, WBGene00090252, WBGene00091506, WBGene00091507, WBGene00092144, WBGene00096609, WBGene00097174, WBGene00115029
Mixed, incl. RHO GTPases activate PAKs, and DUF236 repeat: WBGene00274290, WBGene00274985, WBGene00274296, WBGene00277361, WBGene00091506, WBGene00091507, WBGene00092144, WBGene00096609
Helicase conserved C-terminal domain, and Anchoring of the basal body to the plasma membrane: WBGene00278457, WBGene00284797, WBGene00096078, WBGene00098980, WBGene00114852
Mixed, incl. Regulation of collateral sprouting, and Negative regulation of G1/S transition of mitotic cell cycle: WBGene00276969, WBGene00280422, WBGene00102404, WBGene00105429, WBGene00115012
Mixed, incl. Nuclear envelope organization, and Barrier to autointegration factor: WBGene00091657, WBGene00203360, WBGene00202617, WBGene00204950, WBGene00272904, WBGene00273929, WBGene00273533, WBGene00279092, WBGene00279697, WBGene00281434, WBGene00283860, WBGene00283859, WBGene00090649, WBGene00091460, WBGene00093410, WBGene00095184, WBGene00098767, WBGene00099819, WBGene00099852, WBGene00104091, WBGene00104180, WBGene00104862, WBGene00108837, WBGene00112359, WBGene00115082, WBGene00115824, WBGene00118477, WBGene00118742
Nuclear envelope organization, and Barrier to autointegration factor: WBGene00091657, WBGene00203360, WBGene00202617, WBGene00204950, WBGene00273533, WBGene00279092, WBGene00279697, WBGene00281434, WBGene00283860, WBGene00283859, WBGene00090649, WBGene00093410, WBGene00098767, WBGene00104091, WBGene00104180, WBGene00108837, WBGene00112359, WBGene00115082, WBGene00115824
Intermediate filament, and Barrier to autointegration factor: WBGene00091657, WBGene00202617, WBGene00279092, WBGene00279697, WBGene00281434, WBGene00283860, WBGene00283859, WBGene00093410, WBGene00108837, WBGene00112359, WBGene00115824
Intermediate filament, and Barrier to autointegration factor: WBGene00091657, WBGene00279697, WBGene00281434, WBGene00108837, WBGene00112359
Sad1 / UNC-like C-terminal , and Lamin Tail Domain: WBGene00273533, WBGene00090649, WBGene00098767, WBGene00104091, WBGene00115082
Cleft lip and palate transmembrane protein 1 (CLPTM1), and Carboxylesterase family: WBGene00095184, WBGene00099819, WBGene00099852, WBGene00104862, WBGene00118742
Mixed, incl. Amino acid permease, and Glucosidase activity: WBGene00203226, WBGene00203166, WBGene00205911, WBGene00274087, WBGene00276531, WBGene00276164, WBGene00275646, WBGene00275651, WBGene00276985, WBGene00277260, WBGene00277405, WBGene00278915, WBGene00281776, WBGene00089654, WBGene00089734, WBGene00090544, WBGene00092904, WBGene00093094, WBGene00094300, WBGene00096277, WBGene00096993, WBGene00097323, WBGene00099281, WBGene00100383, WBGene00100415, WBGene00100422, WBGene00100814, WBGene00103275, WBGene00103469, WBGene00104505, WBGene00105466, WBGene00105701, WBGene00109556, WBGene00109710, WBGene00110222, WBGene00110501, WBGene00111053, WBGene00111240, WBGene00111800, WBGene00112934, WBGene00114742, WBGene00114899, WBGene00117716, WBGene00118130, WBGene00119184
Mixed, incl. Glucosidase activity, and Amino acid transport across the plasma membrane: WBGene00203226, WBGene00203166, WBGene00205911, WBGene00276531, WBGene00276164, WBGene00275646, WBGene00275651, WBGene00277260, WBGene00277405, WBGene00278915, WBGene00089654, WBGene00089734, WBGene00090544, WBGene00093094, WBGene00096277, WBGene00097323, WBGene00099281, WBGene00100383, WBGene00100415, WBGene00100422, WBGene00100814, WBGene00103275, WBGene00104505, WBGene00105466, WBGene00105701, WBGene00109710, WBGene00110222, WBGene00110501, WBGene00111053, WBGene00111240, WBGene00111800, WBGene00112934, WBGene00114742, WBGene00114899, WBGene00118130, WBGene00119184
